Tricarboxylic acid cycle in Campylobacter jejuni subsp. jejuni NCTC 11168 = ATCC 700819

Class: Carbohydrate metabolism. Proteins placed by automatic annotation (unreviewed entries).

Sub-pathway: isocitrate from oxaloacetate
Step 1 of 2: citrate synthase (unknown stereospecificity) (EC 2.3.3.16); citrate (Si)-synthase (EC 2.3.3.1). Genes: gltA (Cj1682c, Q0P7U8)
  oxaloacetate + acetyl-CoA + H2O = citrate + CoA + H(+) [RHEA:16845]
Step 2 of 2: aconitate hydratase (EC 4.2.1.3); 2-methylisocitrate dehydratase (EC 4.2.1.99). Genes: acnB (Cj0835c, Q0PA55)
  citrate = D-threo-isocitrate [RHEA:10336]
  (2S,3R)-3-hydroxybutane-1,2,3-tricarboxylate = 2-methyl-cis-aconitate + H2O [RHEA:17941]

Sub-pathway: succinate from succinyl-CoA (ligase route)
Step 1 of 1: succinate--CoA ligase (ADP-forming) (EC 6.2.1.5); succinate--CoA ligase (GDP-forming) (EC 6.2.1.4). Genes: sucD (Cj0534, Q0PAY2)
  succinate + ATP + CoA = succinyl-CoA + ADP + phosphate [RHEA:17661]
  GTP + succinate + CoA = succinyl-CoA + GDP + phosphate [RHEA:22120]
